Gut microbiome atlas model msp_0264: Riboflavin metabolism
Organism: Parabacteroides sp. SN4 (metagenomic species pangenome msp_0264)
10 reactions.
The model file names no subsystems; reactions are grouped by the subsystem or pathway that their identifiers have in BiGG, VMH, KEGG or MetaCyc, so a group may be only a fragment of its pathway.

reaction | equation | compartment | EC | gene rule | PMID
rxn00300: GTP 7,8-8,9-dihydrolase (pyrophosphate-forming) | 3 H2O + GTP -> PPi + Formate + H+ + 2,5-Diamino-6-(5'-phosphoribosylamino)-4-pyrimidineone | cytosol | 3.5.4.25 | - | -
rxn02475: 2,5-Diamino-6-hydroxy-4-(5-phosphoribosylamino)-pyrimidine | H2O + H+ + 2,5-Diamino-6-(5'-phosphoribosylamino)-4-pyrimidineone -> NH3 + 5-Amino-6--5-phosphoribosylaminouracil | cytosol | 3.5.4.26 | - | -
rxn02474: 5-amino-6-(5-phosphoribitylamino)uracil:NADP+ 1'-oxidoreductase | NADPH + H+ + 5-Amino-6--5-phosphoribosylaminouracil -> NADP + 5-Amino-6--5-phosphoribitylaminouracil | cytosol | 1.1.1.193 | - | -
rxn05039: pyrimidine phosphatase | H2O + 5-Amino-6--5-phosphoribitylaminouracil -> Phosphate + H+ + 4--1-D-Ribitylamino-5-aminouracil | cytosol | 3.1.3.- | - | -
rxn03080: 6,7-Dimethyl-8-(1-D-ribityl)lumazine:6,7-dimethyl-8-(1-D-ribityl) | 4--1-D-Ribitylamino-5-aminouracil + 3-4-dihydroxy-2-butanone4-phosphate <-> 2 H2O + Phosphate + H+ + 6-7-Dimethyl-8--1-D-ribityllumazine | cytosol | 2.5.1.9 | - | -
rxn00048: 6,7-Dimethyl-8-(1-D-ribityl)lumazine:6,7-dimethyl-8-(1-D-ribityl) | 2 6-7-Dimethyl-8--1-D-ribityllumazine -> Riboflavin + 4--1-D-Ribitylamino-5-aminouracil | cytosol | 2.5.1.9 | - | -
rxn00392: ATP:riboflavin 5'-phosphotransferase | ATP + Riboflavin -> ADP + FMN | cytosol | 2.7.1.26 | - | -
rxn00121: FAD nucleotidohydrolase | AMP + FMN -> H2O + FAD | cytosol | 3.6.1.9, 3.6.1.18 | - | -
rxn00122: ATP:FMN adenylyltransferase | ATP + FMN -> PPi + FAD | cytosol | 2.7.7.2 | - | -
rxn05040: 3,4-Dihydroxy-2-butanone 4-phosphate synthase | D-Ribulose5-phosphate -> Formate + H+ + 3-4-dihydroxy-2-butanone4-phosphate | cytosol | 4.1.99.12 | - | -